Organism: Rodentibacter mrazii. Proteins placed by automatic annotation (unreviewed entries).

Sub-pathway: L-serine from 3-phospho-D-glycerate
Step 1 of 3: phosphoglycerate dehydrogenase (EC 1.1.1.95); 2-oxoglutarate reductase (EC 1.1.1.399). Genes: BKK47_03990 (A0A1V3IHI9)
  (2R)-3-phosphoglycerate + NAD(+) = 3-phosphooxypyruvate + NADH + H(+) [RHEA:12641]
  (R)-2-hydroxyglutarate + NAD(+) = 2-oxoglutarate + NADH + H(+) [RHEA:49612]
Step 2 of 3: phosphoserine transaminase (EC 2.6.1.52). Genes: serC (BKK47_05305, A0A1V3IG96)
  O-phospho-L-serine + 2-oxoglutarate = 3-phosphooxypyruvate + L-glutamate [RHEA:14329]
  4-(phosphooxy)-L-threonine + 2-oxoglutarate = (R)-3-hydroxy-2-oxo-4-phosphooxybutanoate + L-glutamate [RHEA:16573]
Step 3 of 3: phosphoserine phosphatase (EC 3.1.3.3). Genes: BKK47_01255 (A0A1V3IKC1)
  O-phospho-D-serine + H2O = D-serine + phosphate [RHEA:24873]
  O-phospho-L-serine + H2O = L-serine + phosphate [RHEA:21208]

Pathway: L-serine biosynthesis (amino-acid biosynthesis) in Rodentibacter mrazii.
